Or2m13
Organism: Mus musculus (translated from human by orthology)
Identifier: Q78MG2

Regulation collected from pathway and interaction resources:
- E2f4 (Transcription factor E2F4) regulates transcription of Or2m13 [HTRIdb; PMID 17531812]